Organism: Musa acuminata
Source: MapMan bin assignment (PLAZA 5.0)

Cysteine oxidase (17):
Ma00_g00210, Ma02_g10270, Ma02_g21450, Ma03_g06500, Ma04_g04070, Ma05_g06070, Ma06_g03840, Ma06_g31620, Ma06_g37770, Ma07_g13250, Ma08_g02960, Ma08_g04130, Ma08_g20690, Ma08_g26950, Ma08_g27950, Ma09_g10130, Ma10_g21060

Transferase (1):
Ma09_g03620

Nt-glutamine amidase (1):
Ma11_g05830

Nt-asparagine amidase (1):
Ma03_g16770

MapMan bin: Protein homeostasis > ubiquitin-proteasome system > N-degron pathways > Arg/N-degron pathway > N-terminal modification
Identifier: 19.2.1.2.1
Parent bin: Protein homeostasis > ubiquitin-proteasome system > N-degron pathways > Arg/N-degron pathway
Child terms with annotated genes: Protein homeostasis > ubiquitin-proteasome system > N-degron pathways > Arg/N-degron pathway > N-terminal modification > cysteine oxidase (PCO) (17); Protein homeostasis > ubiquitin-proteasome system > N-degron pathways > Arg/N-degron pathway > N-terminal modification > arginyl-tRNA-protein transferase (ATE) (1); Protein homeostasis > ubiquitin-proteasome system > N-degron pathways > Arg/N-degron pathway > N-terminal modification > Nt-glutamine amidase (NTAQ) (1); Protein homeostasis > ubiquitin-proteasome system > N-degron pathways > Arg/N-degron pathway > N-terminal modification > Nt-asparagine amidase (NTAN) (1)
